Organism: Salinimicrobium tongyeongense HN-2-9-2, genome GCF_026109735.1 (Bacteroidota); 2 of 4 orthologous groups of one pathway present.

- FhaC, Two-partner (type Vb) secretion system  protein, HlyB/FhaC/ShlB/HecB family (COG2831): JRG66_RS01250 (WP_265163929.1, 1240 aa), JRG66_RS06660 (WP_265165095.1, 1199 aa)
- TamB, Autotransporter translocation and assembly protein TamB (COG2911): JRG66_RS04935 (WP_265164664.1, 885 aa), JRG66_RS14670 (WP_265163510.1, 1699 aa), JRG66_RS14955 (WP_265163563.1, 1467 aa)
Not found in this genome: Hia (COG5295), EstA (COG5571)

Pathway or system: Type V secretion system.
